# Oxidative phosphorylation - Campylobacter peloridis
KEGG pathway cpel00190
Organism: Campylobacter peloridis (Prokaryotes > Bacteria > Campylobacterota > Campylobacter)
Derived from the reference map by orthology, which does not show that the pathway is active here.
Class: Metabolism > Energy metabolism

Reactions
Ubiquinone + NADH + H+ => Ubiquinol + NAD+. Ubiquinone + NADH + H+ + 4 H+ <=> Ubiquinol + NAD+ + 4 H+ (R11945, EC 7.1.1.2). Catalysed by NADH-quinone oxidoreductase subunit A: nuoA (CPEL_1548); NADH-quinone oxidoreductase subunit B: nuoB (CPEL_1547); NADH-quinone oxidoreductase subunit C: nuoC (CPEL_1546).

Compounds on the reference map, across all species
H2O; ATP; NAD+; NADH; Oxygen; ADP; Orthophosphate; Diphosphate; Succinate; H+; Fumarate; Triphosphate

Modules complete in this genome
Cytochrome c oxidase, cbb3-type (M00156)
NADH:quinone oxidoreductase, prokaryotes (M00144)
Cytochrome bc1 complex respiratory unit (M00151)
F-type ATPase, prokaryotes and chloroplasts (M00157)
